Organism: Octopus sinensis. Proteins placed by automatic annotation (unreviewed entries).

Sub-pathway: dimethylallyl diphosphate from isopentenyl diphosphate
Step 1 of 1: isopentenyl-diphosphate Delta-isomerase (EC 5.3.3.2). Genes: LOC115216753 (A0A6P7SV72)
  isopentenyl diphosphate = dimethylallyl diphosphate [RHEA:23284]

Pathway: dimethylallyl diphosphate biosynthesis (isoprenoid biosynthesis) in Octopus sinensis.
